# Cellular respiration > oxidative phosphorylation > cytochrome c oxidase complex > core components > component COX5c

Organism: Solanum lycopersicum
Source: MapMan bin assignment (MapMan store resource 539)

Genes assigned to this bin (3):
- Solyc02g150141
- Solyc10g045580
- Solyc01g079420

Identifier: 2.4.5.1.5
Parent bin: Cellular respiration > oxidative phosphorylation > cytochrome c oxidase complex > core components
